MapMan bin: Protein biosynthesis > translation elongation > eEF2 mRNA-translocation factor activity > regulatory eEF2 diphthamide-modification > diphthamide biosynthesis chaperone (DPH3)
Species: Punica granatum
Database: MapMan bin assignment (PLAZA 5.0)
Identifier: 17.5.2.2.3
Parent bin: Protein biosynthesis > translation elongation > eEF2 mRNA-translocation factor activity > regulatory eEF2 diphthamide-modification

Genes assigned to this bin (3):
- PGR142G2315
- PGR142G1036
- PGR004G1510
